# p53 signaling pathway - Tetraodon nigroviridis (spotted green pufferfish)
KEGG pathway tng04115
Organism: Tetraodon nigroviridis (spotted green pufferfish) (Eukaryotes > Animals > Fishes > other Teleostei)
Projected from a reference pathway through KEGG orthologs, so not all of it need apply to this organism.
Class: Cellular Processes > Cell growth and death

p53 activation is induced by a number of stress signals, including DNA damage, oxidative stress and activated oncogenes. The p53 protein is employed as a transcriptional activator of p53-regulated genes. This results in three major outputs; cell cycle arrest, cellular senescence or apoptosis. Other p53-regulated gene functions communicate with adjacent cells, repair the damaged DNA or set up positive and negative feedback loops that enhance or attenuate the functions of the p53 protein and integrate these stress responses with other signal transduction pathways.

Interactions and regulation (reference wiring, genes placed by orthology):
  GSTEN00005388G001 [ATM] activates GSTEN00007555G001 [CHEK2] and GSTEN00019217G001 [TP53] by phosphorylation.
  GSTEN00007555G001 [CHEK2] activates GSTEN00019217G001 [TP53] by phosphorylation.
  GSTEN00019217G001 [TP53] activates GSTEN00035854G001 [MDM2].
  GSTEN00019217G001 [TP53] induces expression of GSTEN00027332G001 [CDKN1A], GSTEN00030547G001 [RPRM]/GSTEN00022069G001 [RPRM], GSTEN00013393G001 [GADD45] group (GSTEN00013393G001 [GADD45], GSTEN00030892G001 [GADD45], GSTEN00004743G001 [GADD45], GSTEN00004790G001 [GADD45], GSTEN00031910G001 [GADD45]), GSTEN00029862G001 [LRDD], GSTEN00021995G001 [BAX], GSTEN00014459G001 [PMAIP1], GSTEN00001048G001 [TP53I3]/GSTEN00004275G001 [EI24], GSTEN00002716G001 [PERP]/GSTEN00014357G001 [PERP], GSTEN00013010G001 [ZMAT3], GSTEN00006442G001 [SIAH1], GSTEN00012277G001 [IGFBP3]/GSTEN00004782G001 [IGFBP3], GSTEN00003787G001 [SERPINE1], GSTEN00005207G001 [KAI1]/GSTEN00005209G001 [KAI1]/GSTEN00029791G001 [KAI1], GSTEN00032374G001 [THBS1]/GSTEN00022976G001 [THBS1], GSTEN00012482G001 [DDB2], GSTEN00000721G001 [RRM2] group (GSTEN00000721G001 [RRM2], GSTEN00003455G001 [RRM2], GSTEN00003453G001 [RRM2], GSTEN00003458G001 [RRM2], GSTEN00012923G001 [RRM2]), GSTEN00023089G001 [SESN1_3]/GSTEN00031208G001 [SESN1_3], GSTEN00024921G001 [PTEN]/GSTEN00011294G001 [PTEN], GSTEN00026281G001 [TSC2], GSTEN00035277G001 [STEAP3], GSTEN00035854G001 [MDM2], GSTEN00032680G001 [RFWD2], GSTEN00021580G001 [RCHY1], GSTEN00017018G001 [CCNG1]/GSTEN00006787G001 [CCNG2]/GSTEN00004609G001 [CCNG2], GSTEN00020336G001 [PPM1D]/GSTEN00026869G001 [PPM1D], GSTEN00022527G001 [TP73], GSTEN00032404G001 [SIVA1] and GSTEN00025004G001 [AIFM2].
  GSTEN00027332G001 [CDKN1A] inhibits the complex of GSTEN00033818G001 [CDK4]/GSTEN00032981G001 [CDK6]/GSTEN00027855G001 [CDK6] + GSTEN00026524G001 [CCND1] group (GSTEN00026524G001 [CCND1], GSTEN00021540G001 [CCND2], GSTEN00016773G001 [CCND2], GSTEN00027337G001 [CCND2]) and the complex of GSTEN00033829G001 [CDK2] + GSTEN00024300G001 [CCNE]/GSTEN00011727G001 [CCNE].
  GSTEN00013393G001 [GADD45] group inhibits the complex of GSTEN00004705G001 [CDK1] + GSTEN00009252G001 [CCNB1]/GSTEN00008349G001 [CCNB2].
  GSTEN00032404G001 [SIVA1] inhibits GSTEN00020506G001 [BCL2L1]/GSTEN00008621G001 [BCL2L1]/GSTEN00014059G001 [BCL2L1].
  GSTEN00020506G001 [BCL2L1]/GSTEN00008621G001 [BCL2L1]/GSTEN00014059G001 [BCL2L1] inhibits GSTEN00021995G001 [BAX].
  GSTEN00006442G001 [SIAH1] acts indirectly on GSTEN00018747G001 [CYC].
  GSTEN00018747G001 [CYC] activates GSTEN00020648G001 [CASP9].
  GSTEN00020648G001 [CASP9] activates GSTEN00013715G001 [CASP3].
  GSTEN00012277G001 [IGFBP3]/GSTEN00004782G001 [IGFBP3] inhibits GSTEN00023793G001 [IGF1].
  GSTEN00035967G001 [ATR] activates GSTEN00018969G001 [CHEK1] and GSTEN00019217G001 [TP53] by phosphorylation.
  GSTEN00018969G001 [CHEK1] activates GSTEN00019217G001 [TP53] by phosphorylation.
  GSTEN00031473G001 [CASP8] activates GSTEN00013715G001 [CASP3].
  GSTEN00020796G001 [APAF1] activates GSTEN00020648G001 [CASP9].
  GSTEN00013984G001 [MDM4] activates GSTEN00035854G001 [MDM2].
  GSTEN00013984G001 [MDM4] inhibits GSTEN00019217G001 [TP53].

Genes:
  GSTEN00005388G001: unnamed protein product [K04728; EC 2.7.11.1]
  GSTEN00007555G001: unnamed protein product [K06641; EC 2.7.11.1]
  GSTEN00035967G001: unnamed protein product [K06640; EC 2.7.11.1]
  GSTEN00018969G001: unnamed protein product [K02216; EC 2.7.11.1]
  GSTEN00010050G001: unnamed protein product [K19748]
  GSTEN00035854G001: unnamed protein product [K06643; EC 2.3.2.27]
  GSTEN00013984G001: unnamed protein product [K10127]
  GSTEN00019217G001: unnamed protein product [K04451]
  GSTEN00027332G001: unnamed protein product [K06625]
  GSTEN00026524G001: unnamed protein product [K04503]
  GSTEN00021540G001: unnamed protein product [K10151]
  GSTEN00016773G001: unnamed protein product [K10151]
  GSTEN00027337G001: unnamed protein product [K10151]
  GSTEN00033818G001: unnamed protein product [K02089; EC 2.7.11.22]
  GSTEN00032981G001: unnamed protein product [K02091; EC 2.7.11.22]
  GSTEN00027855G001: unnamed protein product [K02091; EC 2.7.11.22]
  GSTEN00024300G001: unnamed protein product [K06626]
  GSTEN00011727G001: unnamed protein product [K06626]
  GSTEN00033829G001: unnamed protein product [K02206; EC 2.7.11.22]
  GSTEN00030547G001: unnamed protein product [K10128]
  GSTEN00022069G001: unnamed protein product [K10128]
  GSTEN00009252G001: unnamed protein product [K05868]
  GSTEN00008349G001: unnamed protein product [K21770]
  GSTEN00004705G001: unnamed protein product [K02087; EC 2.7.11.22, 2.7.11.23]
  GSTEN00013393G001: unnamed protein product [K04402]
  GSTEN00030892G001: unnamed protein product [K04402]
  GSTEN00004743G001: unnamed protein product [K04402]
  GSTEN00004790G001: unnamed protein product [K04402]
  GSTEN00031910G001: unnamed protein product [K04402]
  GSTEN00029862G001: unnamed protein product [K10130]
  GSTEN00031473G001: unnamed protein product [K04398; EC 3.4.22.61]
  GSTEN00021995G001: unnamed protein product [K02159]
  GSTEN00014459G001: unnamed protein product [K10131]
  GSTEN00032404G001: unnamed protein product [K22744]
  GSTEN00020506G001: unnamed protein product [K04570]
  GSTEN00008621G001: unnamed protein product [K04570]
  GSTEN00014059G001: unnamed protein product [K04570]
  GSTEN00001048G001: unnamed protein product [K10133; EC 1.6.5.5]
  GSTEN00004275G001: unnamed protein product [K10134]
  GSTEN00002716G001: unnamed protein product [K10136]
  GSTEN00014357G001: unnamed protein product [K10136]
  GSTEN00013010G001: unnamed protein product [K10137]
  GSTEN00006442G001: unnamed protein product [K04506; EC 2.3.2.27]
  GSTEN00018747G001: unnamed protein product [K08738]
  GSTEN00020796G001: unnamed protein product [K02084]
  GSTEN00020648G001: unnamed protein product [K04399; EC 3.4.22.62]
  GSTEN00013715G001: unnamed protein product [K02187; EC 3.4.22.56]
  GSTEN00025004G001: unnamed protein product [K22745]
  GSTEN00012277G001: unnamed protein product [K10138]
  GSTEN00004782G001: unnamed protein product [K10138]
  GSTEN00023793G001: unnamed protein product [K05459]
  GSTEN00003787G001: unnamed protein product [K03982]
  GSTEN00005207G001: unnamed protein product [K06509]
  GSTEN00005209G001: unnamed protein product [K06509]
  GSTEN00029791G001: unnamed protein product [K06509]
  GSTEN00032374G001: unnamed protein product [K16857]
  GSTEN00022976G001: unnamed protein product [K16857]
  GSTEN00012482G001: unnamed protein product [K10140]
  GSTEN00000721G001: unnamed protein product [K10808; EC 1.17.4.1]
  GSTEN00003455G001: unnamed protein product [K10808; EC 1.17.4.1]
  GSTEN00003453G001: unnamed protein product [K10808; EC 1.17.4.1]
  GSTEN00003458G001: unnamed protein product [K10808; EC 1.17.4.1]
  GSTEN00012923G001: unnamed protein product [K10808; EC 1.17.4.1]
  GSTEN00023089G001: unnamed protein product [K10141]
  GSTEN00031208G001: unnamed protein product [K10141]
  GSTEN00024921G001: unnamed protein product [K01110; EC 3.1.3.16, 3.1.3.48, 3.1.3.67]
  GSTEN00011294G001: unnamed protein product [K01110; EC 3.1.3.16, 3.1.3.48, 3.1.3.67]
  GSTEN00026281G001: unnamed protein product [K07207]
  GSTEN00035277G001: unnamed protein product [K10142; EC 1.16.1.-]
  GSTEN00032680G001: unnamed protein product [K10143; EC 2.3.2.27]
  GSTEN00021580G001: unnamed protein product [K10144; EC 2.3.2.27]
  GSTEN00017018G001: unnamed protein product [K10145]
  GSTEN00006787G001: unnamed protein product [K10146]
  GSTEN00004609G001: unnamed protein product [K10146]
  GSTEN00020336G001: unnamed protein product [K10147; EC 3.1.3.16]
  GSTEN00026869G001: unnamed protein product [K10147; EC 3.1.3.16]
  GSTEN00022527G001: unnamed protein product [K10148]

Related pathways:
  Cell cycle; Apoptosis; Cellular senescence
